Transport, Outer Membrane Porin in Bdellovibrio exovorus JSS
Subsystem of EMBL GEMs Bdellovibrio exovorus JSS, a genome-scale metabolic model of Bdellovibrio exovorus JSS. It holds 54 reactions and 3 genes.
The model file names no subsystems; reactions are grouped by the subsystem or pathway that their identifiers have in BiGG, VMH, KEGG or MetaCyc, so a group may be only a fragment of its pathway.

1. LalaDgluMdapDala (pentapeptide) transport via diffusion (extracellular to periplasm) (4PEPTtex)
   L-alanine-D-glutamate-meso-2,6-diaminoheptanedioate-D-alanine [extracellular space] ⇌ L-alanine-D-glutamate-meso-2,6-diaminoheptanedioate-D-alanine [periplasm]

2. Acetate transport via diffusion (extracellular to periplasm) (ACtex)
   Acetate [extracellular space] ⇌ Acetate [periplasm]
   Genes: WP_015469651.1

3. Aminoimidazole riboside transport via diffusion extracellular to periplasm (AIRStex)
   Aminoimidazole-riboside [extracellular space] ⇌ Aminoimidazole-riboside [periplasm]

4. GlcNAc-anhMurNAc transport via diffusion (extracellular to periplasm) (ANHGMtex)
   N-Acetyl-D-glucosamine(anhydrous)N-Acetylmuramic acid [extracellular space] ⇌ N-Acetyl-D-glucosamine(anhydrous)N-Acetylmuramic acid [periplasm]

5. L-aspartate transport via diffusion (extracellular to periplasm) (ASPtex)
   L-Aspartate [extracellular space] ⇌ L-Aspartate [periplasm]

6. Butyrate transport via diffusion (extracellular to periplasm) (BUTtex)
   Butyrate (n-C4:0) [extracellular space] ⇌ Butyrate (n-C4:0) [periplasm]
   Genes: WP_015469651.1

7. Calcium (Ca+2) transport via diffusion (extracellular to periplasm) (CA2tex), EC 3.6.3.8
   Calcium [extracellular space] ⇌ Calcium [periplasm]
   Genes: WP_015469651.1

8. Cadmium (Cd+2) transport via diffusion (extracellular to periplasm) (CD2tex)
   Cadmium [extracellular space] ⇌ Cadmium [periplasm]
   Genes: WP_015469651.1

9. L-Cysteinylglycine transport via diffusion (extracellular to periplasm) (CGLYtex)
   Cys-Gly [extracellular space] ⇌ Cys-Gly [periplasm]

10. Chloride (Cl-1) transport via diffusion (extracellular to periplasm) (CLtex)
   Chloride [extracellular space] ⇌ Chloride [periplasm]
   Genes: WP_015469651.1

11. CO2 transport via diffusion (extracellular to periplasm) (CO2tex)
   CO2 [extracellular space] ⇌ CO2 [periplasm]
   Genes: WP_015469651.1

12. Cobalt (Co+2) transport via diffusion (extracellular to periplasm) (COBALT2tex)
   Co2+ [extracellular space] ⇌ Co2+ [periplasm]
   Genes: WP_015469651.1

13. Copper (Cu+2) transport via diffusion (extracellular to periplasm) (CU2tex)
   Cu2+ [extracellular space] ⇌ Cu2+ [periplasm]
   Genes: WP_015469651.1

14. D-Alanine transport via diffusion (extracellular to periplasm) (DALAtex)
   D-Alanine [extracellular space] ⇌ D-Alanine [periplasm]

15. Decanoate transport via diffusion (extracellular to periplasm) (DCAtex)
   Decanoate (n-C10:0) [extracellular space] ⇌ Decanoate (n-C10:0) [periplasm]

16. Ethanol transport via diffusion (extracellular to periplasm) (ETOHtex)
   Ethanol [extracellular space] ⇌ Ethanol [periplasm]
   Genes: WP_015469651.1

17. Iron (II) transport via diffusion (extracellular to periplasm) (FE2tex)
   Fe2+ [extracellular space] ⇌ Fe2+ [periplasm]
   Genes: WP_015469651.1

18. Iron (III) transport via diffusion (extracellular to periplasm) (FE3tex)
   Fe3+ [extracellular space] ⇌ Fe3+ [periplasm]
   Genes: WP_015469651.1

19. Formate transport via diffusion (extracellular to periplasm) (FORtex)
   Formate [extracellular space] ⇌ Formate [periplasm]
   Genes: WP_015469651.1

20. Glycero-3-phosphoethanolamine transport via diffusion (extracellular to periplasm) (G3PEtex)
   Sn-Glycero-3-phosphoethanolamine [extracellular space] ⇌ Sn-Glycero-3-phosphoethanolamine [periplasm]

21. D-gluconate transport via diffusion (extracellular to periplasm) (GLCNtex)
   D-Gluconate [extracellular space] ⇌ D-Gluconate [periplasm]

22. Glucose transport via diffusion (extracellular to periplasm) (GLCtex)
   D-Glucose [extracellular space] ⇌ D-Glucose [periplasm]

23. D-glucuronat transport via diffusion (extracellular to periplasm) (GLCURtex)
   D-Glucuronate [extracellular space] ⇌ D-Glucuronate [periplasm]
   Genes: WP_015469651.1

24. Glycerol transport via diffusion (extracellular to periplasm) (GLYCtex)
   Glycerol [extracellular space] ⇌ Glycerol [periplasm]
   Genes: WP_015469651.1

25. H2O transport via diffusion (extracellular to periplasm) (H2Otex)
   H2O [extracellular space] ⇌ H2O [periplasm]
   Genes: WP_015469422.1 or WP_015469651.1 or WP_015470775.1 (can also be spontaneous)

26. H2s transport via diffusion (extracellular to periplasm) (H2Stex)
   Hydrogen sulfide [extracellular space] ⇌ Hydrogen sulfide [periplasm]

27. Hydrogen transport via diffusion (extracellular to periplasm) (H2tex)
   H2 [extracellular space] ⇌ H2 [periplasm]
   Genes: WP_015469651.1

28. L-homoserine transport via diffusion (extracellular to periplasm) (HOMtex)
   L-Homoserine [extracellular space] ⇌ L-Homoserine [periplasm]

29. Proton transport via diffusion (extracellular to periplasm) (Htex)
   H+ [extracellular space] ⇌ H+ [periplasm]
   Genes: WP_015469651.1

30. Hexanoate transport via diffusion (extracellular to periplasm) (HXAtex)
   Hexanoate (n-C6:0) [extracellular space] ⇌ Hexanoate (n-C6:0) [periplasm]

31. Hypoxanthine transport via diffusion (extracellular to periplasm) (HYXNtex)
   Hypoxanthine [extracellular space] ⇌ Hypoxanthine [periplasm]
   Genes: WP_015469651.1

32. L-isoleucine transport via diffusion (extracellular to periplasm) (ILEtex)
   L-Isoleucine [extracellular space] ⇌ L-Isoleucine [periplasm]
   Genes: WP_015469651.1

33. Potassium transport via diffusion (extracellular to periplasm) (Ktex)
   Potassium [extracellular space] ⇌ Potassium [periplasm]
   Genes: WP_015469651.1

34. L-leucine transport via diffusion (extracellular to periplasm) (LEUtex)
   L-Leucine [extracellular space] ⇌ L-Leucine [periplasm]
   Genes: WP_015469651.1

35. Methanol transport via diffusion (extracellular to periplasm) (MEOHtex)
   Methanol [extracellular space] ⇌ Methanol [periplasm]
   Genes: WP_015469651.1

36. Magnesium (Mg+2) transport via diffusion (extracellular to periplasm) (MG2tex)
   Magnesium [extracellular space] ⇌ Magnesium [periplasm]
   Genes: WP_015469651.1

37. Manganese (Mn+2) transport via diffusion (extracellular to periplasm) (MNtex)
   Mn2+ [extracellular space] ⇌ Mn2+ [periplasm]
   Genes: WP_015469651.1

38. Sodium transport via diffusion (extracellular to periplasm) (NAtex)
   Sodium [extracellular space] ⇌ Sodium [periplasm]
   Genes: WP_015469651.1

39. Ammonia transport via diffusion (extracellular to periplasm) (NH4tex)
   Ammonium [extracellular space] ⇌ Ammonium [periplasm]
   Genes: WP_015469651.1 (can also be spontaneous)

40. Nickel transport via diffusion (extracellular to periplasm) (NI2tex)
   Nickel [extracellular space] ⇌ Nickel [periplasm]
   Genes: WP_015469651.1

41. Nitrite transport via diffusion (extracellular to periplasm) (NO2tex)
   Nitrite [extracellular space] ⇌ Nitrite [periplasm]
   Genes: WP_015469651.1

42. Nitrate transport via diffusion (extracellular to periplasm) (NO3tex)
   Nitrate [extracellular space] ⇌ Nitrate [periplasm]
   Genes: WP_015469651.1

43. Oxaloacetate transport via diffusion extracellular to periplasm (OAAtex), EC 5.3.2.2
   Oxaloacetate [extracellular space] ⇌ Oxaloacetate [periplasm]

44. Octanoate transport via diffusion (extracellular to periplasm) (OCTAtex)
   Octanoate (n-C8:0) [extracellular space] ⇌ Octanoate (n-C8:0) [periplasm]

45. Phosphate transport via diffusion (extracellular to periplasm) (PItex)
   Phosphate [extracellular space] ⇌ Phosphate [periplasm]
   Genes: WP_015469651.1

46. Propionate transport via diffusion (PPAtex)
   Propionate (n-C3:0) [extracellular space] ⇌ Propionate (n-C3:0) [periplasm]
   Genes: WP_015469651.1

47. L-Prolinylglycine transport via diffusion (extracellular to periplasm) (PROGLYtex)
   L-Prolinylglycine [extracellular space] ⇌ L-Prolinylglycine [periplasm]

48. Putrescine transport via diffusion (extracellular to periplasm) (PTRCtex)
   Putrescine [extracellular space] ⇌ Putrescine [periplasm]

49. Pyruvate transport via diffusion (extracellular to periplasm) (PYRtex)
   Pyruvate [extracellular space] ⇌ Pyruvate [periplasm]
   Genes: WP_015469651.1

50. Sulfite transport via diffusion (extracellular to periplasm) (SO3tex)
   Sulfite [extracellular space] ⇌ Sulfite [periplasm]
   Genes: WP_015469651.1

51. D-tartrate transport via diffusion (extracellular to periplasm) (TARTRDtex)
   D-tartrate [extracellular space] ⇌ D-tartrate [periplasm]

52. Thiosulfate transport via diffusion (extracellular to periplasm) (TSULtex)
   Thiosulfate [extracellular space] ⇌ Thiosulfate [periplasm]
   Genes: WP_015469651.1

53. L-valine transport via diffusion (extracellular to periplasm) (VALtex)
   L-Valine [extracellular space] ⇌ L-Valine [periplasm]
   Genes: WP_015469651.1

54. Zinc (Zn+2) transport via diffusion (extracellular to periplasm) (Zn2tex)
   Zinc [extracellular space] ⇌ Zinc [periplasm]
   Genes: WP_015469651.1

Genes: WP_015469651.1, WP_015469422.1, WP_015470775.1